L-threonine biosynthesis in Kushneria sinocarnis

Class: Amino-acid biosynthesis. Proteins placed by automatic annotation (unreviewed entries).

Sub-pathway: L-threonine from L-aspartate
Step 1 of 5: aspartate kinase (EC 2.7.2.4). Genes: C7446_0758 (A0A420WZR7)
  L-aspartate + ATP = 4-phospho-L-aspartate + ADP [RHEA:23776]
Step 2 of 5: aspartate-semialdehyde dehydrogenase (EC 1.2.1.11). Genes: asd (C7446_2655, A0A420WUY2)
  L-aspartate 4-semialdehyde + phosphate + NADP(+) = 4-phospho-L-aspartate + NADPH + H(+) [RHEA:24284]
Step 3 of 5: homoserine dehydrogenase (EC 1.1.1.3). Genes: C7446_1723 (A0A420WXQ0)
  L-homoserine + NAD(+) = L-aspartate 4-semialdehyde + NADH + H(+) [RHEA:15757]
Step 4 of 5: homoserine kinase (EC 2.7.1.39). Genes: thrB (C7446_2842, A0A420WU65)
  L-homoserine + ATP = O-phospho-L-homoserine + ADP + H(+) [RHEA:13985]
Step 5 of 5: threonine synthase (EC 4.2.3.1). Genes: C7446_1722 (A0A420WXU6)
  O-phospho-L-homoserine + H2O = L-threonine + phosphate [RHEA:10840]
